Pathway: Glycosaminoglycan degradation - Notothenia coriiceps (black rockcod)
KEGG pathway ncc00531
Organism: Notothenia coriiceps (black rockcod) (Eukaryotes > Animals > Fishes > other Teleostei)
Genes are placed on KEGG's reference pathway by orthology. The organism may not use every step.
Class: Metabolism > Glycan biosynthesis and metabolism

Heparan sulfate degradation (module M00078, complete in this genome):
1) Heparan sulfate <=> (GlcA)2 (GlcN)1 (GlcNAc)1 (LIdoA)1 (S)4. Heparan sulfate + H2O <=> Heparan sulfate + G13034 (R07811, EC 3.2.1.166, 3.2.1.-). Catalysed by heparanase: 104957343; heparanase 2: hpse2 (104955141).
2) (GlcA)2 (GlcN)1 (GlcNAc)1 (LIdoA)1 (S)4 => (GlcA)2 (GlcN)1 (GlcNAc)1 (LIdoA)1 (S)3. G13034 + H2O <=> G13035 + Sulfate (R07812, EC 3.1.6.13). Catalysed by iduronate 2-sulfatase: ids (104948380).
3) (GlcA)2 (GlcN)1 (GlcNAc)1 (LIdoA)1 (S)3 => (GlcA)2 (GlcN)1 (GlcNAc)1 (S)3. G13035 + H2O <=> G13036 + L-Iduronic acid (R07813, EC 3.2.1.76). Catalysed by L-iduronidase: idua (104955545).
4) (GlcA)2 (GlcN)1 (GlcNAc)1 (S)3 => (GlcA)2 (GlcN)1 (GlcNAc)1 (S)2. G13036 + H2O <=> G13037 + Sulfate (R07814, EC 3.10.1.1). Catalysed by N-sulfoglucosamine sulfohydrolase: sgsh (104950013).
5) (GlcA)2 (GlcN)1 (GlcNAc)1 (S)2 => (GlcA)2 (GlcNAc)2 (S)2. Acetyl-CoA + G13037 <=> CoA + G13038 (R07815, EC 2.3.1.78). Catalysed by heparan-alpha-glucosaminide N-acetyltransferase: hgsnat (104951383), 104952735.
6) (GlcA)2 (GlcNAc)2 (S)2 => (GlcA)2 (GlcNAc)1 (S)2. G13038 + H2O <=> G13039 + N-Acetyl-D-glucosamine (R07816, EC 3.2.1.50). Catalysed by alpha-N-acetylglucosaminidase: naglu (104963248).
7) (GlcA)2 (GlcNAc)1 (S)2 => (GlcA)2 (GlcNAc)1 (S)1. Reaction R07817. No gene is listed for this step.
8) (GlcA)2 (GlcNAc)1 (S)1 => (GlcA)1 (GlcNAc)1 (S)1. G13040 + H2O <=> G09660 + D-Glucuronate (R07818, EC 3.2.1.31). Catalysed by beta-glucuronidase: gusb (104964597).
9) (GlcA)1 (GlcNAc)1 (S)1 => (GlcA)1 (GlcNAc)1. G09660 + H2O <=> G02632 + Sulfate (R07819, EC 3.1.6.14). Catalysed by N-acetylglucosamine-6-sulfatase: 104948056, gnsa (104951394).

Keratan sulfate degradation (module M00079, complete in this genome):
1) Keratan sulfate => (Gal)2 (GlcNAc)2 (S)3. Reaction R07805. No gene is listed for this step.
2) (Gal)2 (GlcNAc)2 (S)3 => (Gal)2 (GlcNAc)2 (S)2. G01945 + H2O <=> G01977 + Sulfate (R07806, EC 3.1.6.4). Catalysed by N-acetylgalactosamine-6-sulfatase: galns (104947090).
3) (Gal)2 (GlcNAc)2 (S)2 => (Gal)1 (GlcNAc)2 (S)2. G01977 + H2O <=> G13073 + D-Galactose (R07807, EC 3.2.1.23). Catalysed by beta-galactosidase: 104941429.
4) (Gal)1 (GlcNAc)2 (S)2 => (Gal)1 (GlcNAc)2 (S)1. G13073 + H2O <=> G13074 + Sulfate (R07808, EC 3.1.6.14). Catalysed by N-acetylglucosamine-6-sulfatase: 104948056, gnsa.
5) (Gal)1 (GlcNAc)2 (S)1 => (Gal)1 (GlcNAc)1 (S)1. G13074 + H2O <=> G01391 + N-Acetyl-D-glucosamine (R07809, EC 3.2.1.52). Catalysed by hexosaminidase: hexb (104957409), hexa (104966701).
  Alternative to steps 4-5: (Gal)1 (GlcNAc)2 (S)2 => (Gal)1 (GlcNAc)1 (S)1. G13073 + H2O <=> G01391 + N-Acetyl-D-glucosamine 6-sulfate (R07810, EC 3.2.1.52). Catalysed by hexosaminidase: hexb, hexa.

Dermatan sulfate degradation (module M00076, complete in this genome):
1) Dermatan sulfate => (GalNAc)2 (GlcA)1 (LIdoA)1 (S)3. Reaction R07820. No gene is listed for this step.
2) (GalNAc)2 (GlcA)1 (LIdoA)1 (S)3 => (GalNAc)2 (GlcA)1 (LIdoA)1 (S)2. G13041 + H2O <=> G13042 + Sulfate (R07821, EC 3.1.6.13). Catalysed by iduronate 2-sulfatase: ids.
3) (GalNAc)2 (GlcA)1 (LIdoA)1 (S)2 => (GalNAc)2 (GlcA)1 (S)2. G13042 + H2O <=> G12336 + L-Iduronic acid (R07822, EC 3.2.1.76). Catalysed by L-iduronidase: idua.
4) (GalNAc)2 (GlcA)1 (S)2 => (GalNAc)2 (GlcA)1 (S)1. G12336 + H2O <=> G13043 + Sulfate (R07823, EC 3.1.6.12). Catalysed by arylsulfatase B: arsb (104966860).
5) (GalNAc)2 (GlcA)1 (S)1 => DWA-2. G13043 + H2O <=> DWA-2 + N-Acetylgalactosamine (R07824, EC 3.2.1.35). Catalysed by hyaluronoglucosaminidase: hyal3 (104941323), hyal1 (104951556), 104952267, hyal6 (104955607), spam1 (104955909), hyal4 (104962279), 104962283.

Further reactions:
  (GalNAc)2 (GlcA)1 (S)2 => DWA-2. G12336 + H2O <=> DWA-2 + N-Acetylgalactosamine 4-sulfate (R07825, EC 3.2.1.35). Catalysed by hyaluronoglucosaminidase: hyal3, hyal1, 104952267, hyal6, spam1, hyal4, 104962283.
  Hyaluronic acid => (GlcA)2 (GlcNAc)2. Hyaluronic acid + H2O <=> Hyaluronic acid + G00526 (R10905, EC 3.2.1.35). Catalysed by hyaluronoglucosaminidase: hyal3, hyal1, 104952267, hyal6, spam1, hyal4, 104962283.
  (GlcA)2 (GlcNAc)2 => (GlcA)1 (GlcNAc)2. G00526 + H2O <=> G00711 + D-Glucuronate (R10830, EC 3.2.1.31). Catalysed by beta-glucuronidase: gusb.

Modules complete in this genome:
  Dermatan sulfate degradation (M00076)
  Chondroitin sulfate degradation (M00077)
  Heparan sulfate degradation (M00078)
  Keratan sulfate degradation (M00079)
